Pathway: Ascorbate and aldarate metabolism - Shinella sp. HZN7
KEGG pathway shz00053
Organism: Shinella sp. HZN7 (Prokaryotes > Bacteria > Alphaproteobacteria > Shinella)
The steps and any description are KEGG's general ones. This genome's genes are matched to them by orthology.
Class: Metabolism > Carbohydrate metabolism

UDP-GlcA/GalA biosynthesis, UDP-Glc => UDP-GlcA => UDP-GalA (module M00999, complete in this genome):
(1) UDP-glucose => UDP-glucuronate. UDP-glucose + H2O + 2 NAD+ <=> UDP-glucuronate + 2 NADH + 2 H+ (R00286, EC 1.1.1.22). Catalysed by UDPglucose 6-dehydrogenase: shn_26295.
(2) UDP-glucuronate <=> UDP-D-galacturonate (R01385, EC 5.1.3.6). Catalysed by UDP-glucuronate 4-epimerase: shn_26290.

Further reactions:
* L-Gulonate <=> L-Gulono-1,4-lactone. L-Gulono-1,4-lactone + H2O <=> L-Gulonate (R02933, EC 3.1.1.17). Catalysed by gluconolactonase: shn_26155, shn_32750.
* L-Galactose => L-Galactono-1,4-lactone. L-Galactose + NAD+ <=> L-Galactono-1,4-lactone + NADH + H+ (R07675, EC 1.1.1.122). Catalysed by D-threo-aldose 1-dehydrogenase: shn_02850.
* D-Glucuronolactone <=> D-Glucarate. D-Glucuronolactone + NAD+ + 2 H2O <=> D-Glucarate + NADH + H+ (R02957, EC 1.2.1.3). Catalysed by aldehyde dehydrogenase (NAD+): shn_17265.
* D-Glucarate <=> 5-Dehydro-4-deoxy-D-glucarate. D-Glucarate <=> 5-Dehydro-4-deoxy-D-glucarate + H2O (R02752, EC 4.2.1.40). Catalysed by glucarate dehydratase: shn_24480.
* 2,5-Dioxopentanoate <=> 2-Oxoglutarate. 2,5-Dioxopentanoate + NADP+ + H2O <=> 2-Oxoglutarate + NADPH + H+ (R00264, EC 1.2.1.26, 1.2.1.3). Catalysed by aldehyde dehydrogenase (NAD+): shn_17265; 2,5-dioxopentanoate dehydrogenase: shn_20840.
* D-Glucarate <=> 2-Dehydro-3-deoxy-D-glucarate. D-Glucarate <=> 2-Dehydro-3-deoxy-D-glucarate + H2O (R08056, EC 4.2.1.40). Catalysed by glucarate dehydratase: shn_24480.
* 2-Dehydro-3-deoxy-L-arabinonate <=> 2,5-Dioxopentanoate. 2-Dehydro-3-deoxy-L-arabinonate <=> 2,5-Dioxopentanoate + H2O (R02278, EC 4.2.1.43). Catalysed by 2-keto-3-deoxy-L-arabinonate dehydratase: shn_14790.
* D-Galacturonate => D-Galactaro-1,5-lactone. D-Galacturonate + NAD+ <=> D-Galactaro-1,5-lactone + NADH + H+ (R10841, EC 1.1.1.203). Catalysed by uronate dehydrogenase: shn_22915.
* D-Galactaro-1,4-lactone <=> 5-Dehydro-4-deoxy-D-glucarate (R10847, EC 5.5.1.27). Catalysed by D-galactarolactone cycloisomerase: shn_28795.
* L-Arabinonate <=> 2-Dehydro-3-deoxy-L-arabinonate. L-Arabinonate <=> 2-Dehydro-3-deoxy-L-arabinonate + H2O (R02522, EC 4.2.1.25). Catalysed by L-arabonate dehydrase: shn_13470, shn_14795.
* 3-Dehydro-L-gulonate => 3-Dehydro-L-gulonate 6-phosphate. 3-Dehydro-L-gulonate + ATP <=> 3-Dehydro-L-gulonate 6-phosphate + ADP (R07127, EC 2.7.1.53). Catalysed by L-xylulokinase: shn_23710, shn_23840.

Compounds on the reference map, across all species:
Pyruvate; 2-Oxoglutarate; UDP-glucose; Ascorbate; GDP-mannose; myo-Inositol; UDP-glucuronate; D-Glucuronate; D-Arabinose; D-Xylulose 5-phosphate; L-Arabinose; D-Galacturonate; 2,5-Dioxopentanoate; L-Arabinonate; D-Tagaturonate; UDP-D-galacturonate; 3-Dehydro-L-gulonate; D-Arabinono-1,4-lactone; 5-Dehydro-4-deoxy-D-glucarate; 2-Dehydro-3-deoxy-L-arabinonate; L-Gulonate; D-Glucarate; D-Arabinonate; D-Galactarate; L-Gulono-1,4-lactone; Monodehydroascorbate; L-Ribulose 5-phosphate; L-Arabinono-1,4-lactone; L-Galactono-1,4-lactone; 2-Hydroxy-3-oxopropanoate; Threonate; L-Galactose; GDP-L-galactose; D-Glucuronolactone; beta-D-Glucuronoside; 3-Dehydro-L-threonate; L-xylo-Hexulonolactone; L-Xylulose 5-phosphate; 2-Dehydro-3-deoxy-D-xylonate; 2-Dehydro-3-deoxy-D-glucarate; 1-Phospho-alpha-D-galacturonate; (4R,5S)-4,5,6-Trihydroxy-2,3-dioxohexanoate; D-Glucuronate 1-phosphate; L-Xylonate; L-Lyxonate; Dehydroascorbate; Dehydro-D-arabinono-1,4-lactone; 3-Dehydro-L-gulonate 6-phosphate; L-Gulose; L-Gulose 1-phosphate; GDP-L-gulose; beta-L-Galactose 1-phosphate; L-Galactonate; L-Ascorbate 6-phosphate; D-Galactaro-1,5-lactone; D-Galactaro-1,4-lactone; L-Galactono-1,5-lactone

Modules complete in this genome:
* UDP-GlcA/GalA biosynthesis, UDP-Glc => UDP-GlcA => UDP-GalA (M00999)

Related pathways:
* Citrate cycle (TCA cycle); Pentose and glucuronate interconversions; Fructose and mannose metabolism; Amino sugar and nucleotide sugar metabolism; Glyoxylate and dicarboxylate metabolism
